# Cell wall organisation > sporopollenin > exine wall formation > exine patterning factor (NEF1)

Organism: Carpinus fangiana
Source: MapMan bin assignment (PLAZA 5.0)

Genes assigned to this bin (1):
- Cfa009459

Identifier: 21.8.3.2
Parent bin: Cell wall organisation > sporopollenin > exine wall formation
